Folate biosynthesis - Acinetobacter indicus
KEGG pathway aid00790
Organism: Acinetobacter indicus (Prokaryotes > Bacteria > other Gammaproteobacteria > Acinetobacter)
Genes are placed on KEGG's reference pathway by orthology. The organism may not use every step.
Class: Metabolism > Metabolism of cofactors and vitamins

[Tetrahydrofolate biosynthesis, GTP => THF (module M00126, complete in this genome)]
Step 1: GTP => Formamidopyrimidine nucleoside triphosphate. GTP + H2O <=> Formamidopyrimidine nucleoside triphosphate (R00428, EC 3.5.4.16). Catalysed by GTP cyclohydrolase IA: folE (CTZ23_10315).
Step 2: Formamidopyrimidine nucleoside triphosphate => 2,5-Diaminopyrimidine nucleoside triphosphate. Formamidopyrimidine nucleoside triphosphate + H2O <=> 2,5-Diaminopyrimidine nucleoside triphosphate + Formate (R05046, EC 3.5.4.16). Catalysed by GTP cyclohydrolase IA: folE.
Step 3: 2,5-Diaminopyrimidine nucleoside triphosphate <=> 2,5-Diamino-6-(5'-triphosphoryl-3',4'-trihydroxy-2'-oxopentyl)-amino-4-oxopyrimidine (R05048, EC 3.5.4.16). Catalysed by GTP cyclohydrolase IA: folE.
Step 4: 2,5-Diamino-6-(5'-triphosphoryl-3',4'-trihydroxy-2'-oxopentyl)-amino-4-oxopyrimidine => 7,8-Dihydroneopterin 3'-triphosphate. 7,8-Dihydroneopterin 3'-triphosphate + H2O <=> 2,5-Diamino-6-(5'-triphosphoryl-3',4'-trihydroxy-2'-oxopentyl)-amino-4-oxopyrimidine (R04639, EC 3.5.4.16). Catalysed by GTP cyclohydrolase IA: folE.
Step 5: 7,8-Dihydroneopterin 3'-triphosphate => Dihydroneopterin phosphate. Reaction R04638. No gene is listed for this step.
Step 6: Dihydroneopterin phosphate => 7,8-Dihydroneopterin. Reaction R04621. No gene is listed for this step.
  Alternative to steps 5-6: 7,8-Dihydroneopterin 3'-triphosphate => 7,8-Dihydroneopterin. 7,8-Dihydroneopterin 3'-triphosphate + 3 H2O <=> 7,8-Dihydroneopterin + 3 Orthophosphate (R04620, EC 3.1.3.1). Catalysed by alkaline phosphatase D: CTZ23_10690.
Step 7: 7,8-Dihydroneopterin => 6-(Hydroxymethyl)-7,8-dihydropterin. 7,8-Dihydroneopterin <=> Glycolaldehyde + 6-(Hydroxymethyl)-7,8-dihydropterin (R03504, EC 4.1.2.25). Catalysed by 7,8-dihydroneopterin aldolase/epimerase/oxygenase: folB (CTZ23_05990).
Step 8: 6-(Hydroxymethyl)-7,8-dihydropterin => 6-Hydroxymethyl-7,8-dihydropterin diphosphate. ATP + 6-(Hydroxymethyl)-7,8-dihydropterin <=> AMP + 6-Hydroxymethyl-7,8-dihydropterin diphosphate (R03503, EC 2.7.6.3). Catalysed by 2-amino-4-hydroxy-6-hydroxymethyldihydropteridine diphosphokinase: CTZ23_05995, folK (CTZ23_12555).
Step 9: From the product of step 7: 6-(Hydroxymethyl)-7,8-dihydropterin => Dihydropteroate. 6-(Hydroxymethyl)-7,8-dihydropterin + 4-Aminobenzoate <=> Dihydropteroate + H2O (R03066, EC 2.5.1.15). Catalysed by dihydropteroate synthase: folP (CTZ23_10705).
Step 10: From the product of step 8: 6-Hydroxymethyl-7,8-dihydropterin diphosphate => Dihydropteroate. 6-Hydroxymethyl-7,8-dihydropterin diphosphate + 4-Aminobenzoate <=> Diphosphate + Dihydropteroate (R03067, EC 2.5.1.15). Catalysed by dihydropteroate synthase: folP.
Step 11: Dihydropteroate => Dihydrofolate. ATP + Dihydropteroate + L-Glutamate <=> ADP + Orthophosphate + Dihydrofolate (R02237, EC 6.3.2.12, 6.3.2.17). Catalysed by dihydrofolate synthase / folylpolyglutamate synthase: CTZ23_03210.
Step 12: Dihydrofolate <=> Tetrahydrofolate. Tetrahydrofolate + NAD+ <=> Dihydrofolate + NADH + H+ (R00936, EC 1.5.1.3). Catalysed by dihydrofolate reductase: CTZ23_02195. Alternatively: Tetrahydrofolate + NADP+ <=> Dihydrofolate + NADPH + H+ (R00939, EC 1.5.1.3). Catalysed by dihydrofolate reductase: CTZ23_02195.

[PreQ1 biosynthesis, GTP => 7-Aminomethyl-7-deazaguanine (module M00988, complete in this genome)]
Step 1: GTP => Formamidopyrimidine nucleoside triphosphate. Reaction R00428 (folE), as in step 1 of module M00126.
Step 2: Formamidopyrimidine nucleoside triphosphate => 2,5-Diaminopyrimidine nucleoside triphosphate. Reaction R05046 (folE), as in step 2 of module M00126.
Step 3: 2,5-Diaminopyrimidine nucleoside triphosphate => 2,5-Diamino-6-(5'-triphosphoryl-3',4'-trihydroxy-2'-oxopentyl)-amino-4-oxopyrimidine. Reaction R05048 (folE), as in step 3 of module M00126.
Step 4: 2,5-Diamino-6-(5'-triphosphoryl-3',4'-trihydroxy-2'-oxopentyl)-amino-4-oxopyrimidine => 7,8-Dihydroneopterin 3'-triphosphate. Reaction R04639 (folE), as in step 4 of module M00126.
Step 5: 7,8-Dihydroneopterin 3'-triphosphate => 6-Carboxy-5,6,7,8-tetrahydropterin. 7,8-Dihydroneopterin 3'-triphosphate + H2O <=> 6-Carboxy-5,6,7,8-tetrahydropterin + Acetaldehyde + Triphosphate (R09959, EC 4.1.2.50). Catalysed by 6-pyruvoyltetrahydropterin/6-carboxytetrahydropterin synthase: CTZ23_08020.
Step 6: 6-Carboxy-5,6,7,8-tetrahydropterin => 7-Carboxy-7-carbaguanine. 6-Carboxy-5,6,7,8-tetrahydropterin <=> 7-Carboxy-7-carbaguanine + Ammonia (R10002, EC 4.3.99.3). Catalysed by 7-carboxy-7-deazaguanine synthase: queE (CTZ23_09895).
Step 7: 7-Carboxy-7-carbaguanine => 7-Cyano-7-carbaguanine. 2 ATP + Ammonia + 7-Carboxy-7-carbaguanine <=> 2 AMP + 2 Diphosphate + 7-Cyano-7-carbaguanine (R09978, EC 6.3.4.20). Catalysed by 7-cyano-7-deazaguanine synthase: queC (CTZ23_09900).
Step 8: 7-Cyano-7-carbaguanine => 7-Aminomethyl-7-carbaguanine. 7-Aminomethyl-7-carbaguanine + 2 NADP+ <=> 7-Cyano-7-carbaguanine + 2 NADPH + 2 H+ (R07605, EC 1.7.1.13). Catalysed by 7-cyano-7-deazaguanine reductase: queF (CTZ23_05015).

[Molybdenum cofactor biosynthesis, GTP => molybdenum cofactor (module M00880, partly present)]
Step 1: GTP => (8S)-3',8-Cyclo-7,8-dihydroguanosine 5'-triphosphate. GTP + S-Adenosyl-L-methionine + Reduced acceptor <=> (8S)-3',8-Cyclo-7,8-dihydroguanosine 5'-triphosphate + 5'-Deoxyadenosine + L-Methionine + Acceptor (R09394, EC 4.1.99.22). Catalysed by GTP 3',8-cyclase: moaA (CTZ23_07015).
Step 2: (8S)-3',8-Cyclo-7,8-dihydroguanosine 5'-triphosphate => Precursor Z. (8S)-3',8-Cyclo-7,8-dihydroguanosine 5'-triphosphate + H2O <=> Precursor Z + Diphosphate (R11372, EC 4.6.1.17). Catalysed by cyclic pyranopterin monophosphate synthase: CTZ23_07030.
Step 3: Precursor Z => Molybdopterin. Precursor Z + 2 Thiocarboxy-[sulfur-carrier protein] <=> Molybdopterin + 2 Sulfur-carrier protein (R09395, EC 2.8.1.12). Catalysed by molybdopterin synthase catalytic subunit: CTZ23_07025.
Step 4: Molybdopterin => Adenylated molybdopterin. Reaction R09726. No gene is listed for this step.
Step 5: Adenylated molybdopterin => Molybdoenzyme molybdenum cofactor. Adenylated molybdopterin + Molybdate <=> Molybdoenzyme molybdenum cofactor + AMP + H2O (R09735, EC 2.10.1.1). Catalysed by molybdopterin molybdotransferase: CTZ23_07035.

[Further reactions]
  GTP => 2,5-Diamino-6-(5-phospho-D-ribosylamino)pyrimidin-4(3H)-one. GTP + 4 H2O <=> Formate + 2,5-Diamino-6-(5-phospho-D-ribosylamino)pyrimidin-4(3H)-one + 2 Orthophosphate (R00425, EC 3.5.4.25). Catalysed by GTP cyclohydrolase II: ribA (CTZ23_01800), ribA (CTZ23_02505); 3,4-dihydroxy 2-butanone 4-phosphate synthase / GTP cyclohydrolase II: ribB (CTZ23_14810).
  7,8-Dihydroneopterin 3'-triphosphate => 6-Pyruvoyltetrahydropterin. 7,8-Dihydroneopterin 3'-triphosphate <=> 6-Pyruvoyltetrahydropterin + Triphosphate (R04286, EC 4.2.3.12). Catalysed by 6-pyruvoyltetrahydropterin/6-carboxytetrahydropterin synthase: CTZ23_08020.
  7,8-Dihydroneopterin => 7,8-Dihydroxanthopterin. 7,8-Dihydroneopterin + Oxygen <=> 7,8-Dihydroxanthopterin + Formate + Glycolaldehyde (R11037, EC 1.13.11.81). Catalysed by 7,8-dihydroneopterin aldolase/epimerase/oxygenase: folB.
  7,8-Dihydroneopterin <=> 7,8-Dihydromonapterin (R11073, EC 5.1.99.8). Catalysed by 7,8-dihydroneopterin aldolase/epimerase/oxygenase: folB.
  Dihydrofolate <=> Folate. Dihydrofolate + NAD+ <=> Folate + NADH + H+ (R02235, EC 1.5.1.3). Catalysed by dihydrofolate reductase: CTZ23_02195.
  Folate => Tetrahydrofolate. Tetrahydrofolate + 2 NAD+ <=> Folate + 2 NADH + 2 H+ (R00937, EC 1.5.1.3). Catalysed by dihydrofolate reductase: CTZ23_02195.
  Tetrahydrofolate <=> THF-L-glutamate. ATP + Tetrahydrofolate + L-Glutamate <=> ADP + Orthophosphate + THF-L-glutamate (R00942, EC 6.3.2.17). Catalysed by dihydrofolate synthase / folylpolyglutamate synthase: CTZ23_03210.
  Folate => Tetrahydrofolate. Tetrahydrofolate + 2 NADP+ <=> Folate + 2 NADPH + 2 H+ (R00940, EC 1.5.1.3). Catalysed by dihydrofolate reductase: CTZ23_02195.
  Dihydrofolate <=> Folate. Dihydrofolate + NADP+ <=> Folate + NADPH + H+ (R02236, EC 1.5.1.3). Catalysed by dihydrofolate reductase: CTZ23_02195.
  7,8-Dihydrobiopterin => Tetrahydrobiopterin. Tetrahydrobiopterin + NADP+ <=> 7,8-Dihydrobiopterin + NADPH + H+ (R11765, EC 1.5.1.3). Catalysed by dihydrofolate reductase: CTZ23_02195.
  Molybdoenzyme molybdenum cofactor => Guanylyl molybdenum cofactor. Molybdoenzyme molybdenum cofactor + GTP <=> Guanylyl molybdenum cofactor + Diphosphate (R11581, EC 2.7.7.77). Catalysed by molybdenum cofactor guanylyltransferase: CTZ23_07010.
  Chorismate => 4-Amino-4-deoxychorismate. Chorismate + L-Glutamine <=> 4-Amino-4-deoxychorismate + L-Glutamate (R01716, EC 2.6.1.85). Catalysed by para-aminobenzoate synthetase component I: CTZ23_12275.
  4-Amino-4-deoxychorismate => 4-Aminobenzoate. 4-Amino-4-deoxychorismate <=> 4-Aminobenzoate + Pyruvate (R05553, EC 4.1.3.38). Catalysed by 4-amino-4-deoxychorismate lyase: pabC (CTZ23_09845).
  THF-polyglutamate <=> THF-polyglutamate. ATP + THF-polyglutamate(n) + L-Glutamate <=> ADP + Orthophosphate + THF-polyglutamate(n+1) (R04241, EC 6.3.2.17). Catalysed by dihydrofolate synthase / folylpolyglutamate synthase: CTZ23_03210.

[Compounds on the reference map, across all species]
GTP; Tetrahydrofolate; 5-Phospho-alpha-D-ribose 1-diphosphate; 4-Hydroxybenzoate; Chorismate; Glycolaldehyde; Dihydrobiopterin; Tetrahydrobiopterin; Dihydrofolate; Folate; 4-Aminobenzoate; Sepiapterin; Dihydropteroate; 5,6,7,8-Tetrahydromethanopterin; 6-(Hydroxymethyl)-7,8-dihydropterin; 2,5-Diamino-6-(5-phospho-D-ribosylamino)pyrimidin-4(3H)-one; Pyrimidodiazepine; 7,8-Dihydrobiopterin; THF-polyglutamate; 6-Pyruvoyltetrahydropterin; 6-Lactoyl-5,6,7,8-tetrahydropterin; 6-Hydroxymethyl-7,8-dihydropterin diphosphate; 7,8-Dihydroneopterin; 7,8-Dihydroneopterin 3'-triphosphate; Formamidopyrimidine nucleoside triphosphate; 2,5-Diaminopyrimidine nucleoside triphosphate; Molybdopterin; Dihydroneopterin phosphate; Neopterin; 7,8-Dihydromethanopterin; 2,5-Diamino-6-(5'-triphosphoryl-3',4'-trihydroxy-2'-oxopentyl)-amino-4-oxopyrimidine; Biopterin; THF-L-glutamate; 4-Amino-4-deoxychorismate; 4a-Hydroxytetrahydrobiopterin; 7-Cyano-7-carbaguanine; 7-Aminomethyl-7-carbaguanine; Molybdoenzyme molybdenum cofactor; Precursor Z; Tetrahydrosarcinapterin; Adenylated molybdopterin; Guanylyl molybdenum cofactor; 6-Carboxy-5,6,7,8-tetrahydropterin; 7-Carboxy-7-carbaguanine; L-threo-Tetrahydrobiopterin; 4-(beta-D-Ribofuranosyl)aniline 5'-phosphate; N-[(7,8-Dihydropterin-6-yl)methyl]-4-(beta-D-ribofuranosyl)aniline 5'-phosphate; 7,8-Dihydroneopterin 2'-phosphate; 7,8-Dihydroneopterin 2',3'-cyclic phosphate; 5,6,7,8-Tetrahydromonapterin; 7,8-Dihydromonapterin; 7,8-Dihydroxanthopterin; 7,8-Dihydromonapterin 3'-triphosphate; 4-(beta-D-Ribofuranosyl)phenol 5'-phosphate; (8S)-3',8-Cyclo-7,8-dihydroguanosine 5'-triphosphate; Cytidylyl molybdenum cofactor; Thio-molybdenum cofactor; 6-(1'-Hydroxy-2'-oxopropyl)-tetrahydropterin

[Modules complete in this genome]
  Tetrahydrofolate biosynthesis, GTP => THF (M00126)
  PreQ1 biosynthesis, GTP => 7-Aminomethyl-7-deazaguanine (M00988)

[Related pathways]
  Purine metabolism; Benzoate degradation; Phenylalanine, tyrosine and tryptophan biosynthesis; One carbon pool by folate; Methane metabolism
